# Proteasome - Momordica charantia (bitter melon)
KEGG pathway mcha03050
Organism: Momordica charantia (bitter melon) (Eukaryotes > Plants > Eudicots > Cucumber family)
The steps and any description are KEGG's general ones. This genome's genes are matched to them by orthology.
Class: Genetic Information Processing > Folding, sorting and degradation

[Genes]
* 111007897: probable 26S proteasome non-ATPase regulatory subunit 3 [K03033]
* 111019235: probable 26S proteasome non-ATPase regulatory subunit 3 [K03033]
* 111024707: 26S proteasome non-ATPase regulatory subunit 9 [K06693]
* 111005903: 26S proteasome non-ATPase regulatory subunit 12 homolog B-like [K03035]
* 111021501: 26S proteasome non-ATPase regulatory subunit 12 homolog A-like [K03035]
* 111024097: 26S proteasome non-ATPase regulatory subunit 11 homolog [K03036]
* 111025531: 26S proteasome non-ATPase regulatory subunit 11 homolog [K03036]
* 111025532: 26S proteasome non-ATPase regulatory subunit 11 homolog [K03036]
* 111008928: 26S proteasome non-ATPase regulatory subunit 6 homolog [K03037]
* 111015041: 26S proteasome non-ATPase regulatory subunit 7 homolog A-like [K03038]
* 111019414: 26S proteasome non-ATPase regulatory subunit 7 homolog
* 111014797: 26S proteasome non-ATPase regulatory subunit 13 homolog [K03039]
* 111009458: 26S proteasome non-ATPase regulatory subunit 14 homolog [K03030]
* 111014056: 26S proteasome non-ATPase regulatory subunit 14 homolog [K03030]
* 111008489: 26S proteasome non-ATPase regulatory subunit 8 homolog A-like [K03031]
* 111020683: protein DSS1 HOMOLOG ON CHROMOSOME V-like [K10881]
* 111005809: 26S proteasome non-ATPase regulatory subunit 4 homolog [K03029]
* 111014886: 26S proteasome non-ATPase regulatory subunit 4 homolog [K03029]
* 111007628: 26S proteasome non-ATPase regulatory subunit 2 homolog [K03028]
* 111009612: 26S proteasome non-ATPase regulatory subunit 1 homolog [K03032]
* RPN13 (111018182): 26S proteasome regulatory subunit RPN13 isoform X1 [K06691]
* RPT1A (111018181): 26S proteasome regulatory subunit 7 [K03061]
* 111020888: 26S proteasome regulatory subunit 4 homolog B-like [K03062]
* 111024484: 26S proteasome regulatory subunit 4 homolog
* RPT6A (111013079): 26S proteasome regulatory subunit 8 homolog
* 111014533: 26S proteasome regulatory subunit 8 homolog
* 111013994: 26S proteasome regulatory subunit S10B homolog B-like [K03064]
* 111014026: 26S proteasome regulatory subunit S10B homolog
* 111014177: 26S proteasome regulatory subunit S10B homolog B-like [K03064]
* 111007898: 26S proteasome regulatory subunit 6A homolog [K03065]
* RPT5A (111023317): 26S proteasome regulatory subunit 6A homolog [K03065]
* RPT3 (111018058): 26S proteasome regulatory subunit 6B homolog [K03063]
* 111013390: proteasome activator subunit 4 [K06699]
* 111016980: proteasome subunit alpha type-6 [K02730; EC 3.4.25.1]
* 111019600: proteasome subunit alpha type-6-like [K02730; EC 3.4.25.1]
* 111012709: proteasome subunit alpha type-2-A [K02726; EC 3.4.25.1]
* 111006368: proteasome subunit alpha type-4-like [K02728; EC 3.4.25.1]
* 111019453: proteasome subunit alpha type-4 [K02728; EC 3.4.25.1]
* PAD2 (111005816): proteasome subunit alpha type-7 [K02731; EC 3.4.25.1]
* 111014881: proteasome subunit alpha type-7-like [K02731; EC 3.4.25.1]
* 111012708: proteasome subunit alpha type-5 [K02729; EC 3.4.25.1]
* 111013999: proteasome subunit alpha type-1-B [K02725; EC 3.4.25.1]
* PAG1 (111021780): proteasome subunit alpha type-3 [K02727; EC 3.4.25.1]
* PBA1 (111005067): proteasome subunit beta type-6 [K02738; EC 3.4.25.1]
* 111019980: proteasome subunit beta type-7-A [K02739; EC 3.4.25.1]
* 111011884: proteasome subunit beta type-3-A [K02735; EC 3.4.25.1]
* 111009495: proteasome subunit beta type-2-A-like [K02734; EC 3.4.25.1]
* 111009899: proteasome subunit beta type-2-A [K02734; EC 3.4.25.1]
* 111004886: proteasome subunit beta type-5 [K02737; EC 3.4.25.1]
* 111019662: proteasome subunit beta type-5-like isoform X1 [K02737; EC 3.4.25.1]
* PBF1 (111016095): proteasome subunit beta type-1 [K02732; EC 3.4.25.1]
* PBG1 (111011305): proteasome subunit beta type-4 [K02736; EC 3.4.25.1]
* 111019476: probable proteasome inhibitor [K06700]
* 111006772: cyclin-B1-2-like [K11599]
